Organism: Metarhizium guizhouense ARSEF 977. Proteins placed by automatic annotation (unreviewed entries).

Member: tRNA (guanine(46)-N(7))-methyltransferase (EC 2.1.1.33). Genes: TRM8 (MGU_00668, A0A0B4ID54)
  guanosine(46) in tRNA + S-adenosyl-L-methionine = N(7)-methylguanosine(46) in tRNA + S-adenosyl-L-homocysteine [RHEA:42708]
Other members. Genes: MGU_02145 (A0A0B4HMG0)

Pathway: N(7)-methylguanine-tRNA biosynthesis (trna modification) in Metarhizium guizhouense ARSEF 977.
